MapMan bin: Protein homeostasis > protein quality control > ER Quality Control (ERQC) machinery > calnexin/calreticulin chaperone system
Species: Schrenkiella parvula
Database: MapMan bin assignment (PLAZA 5.0)
Identifier: 19.1.1.1
Parent bin: Protein homeostasis > protein quality control > ER Quality Control (ERQC) machinery
Child terms with annotated genes: Protein homeostasis > protein quality control > ER Quality Control (ERQC) machinery > calnexin/calreticulin chaperone system > CNX-CRT cycle (5); Protein homeostasis > protein quality control > ER Quality Control (ERQC) machinery > calnexin/calreticulin chaperone system > UDP-glucose glycoprotein glucosyltransferase (UGGT) (1); Protein homeostasis > protein quality control > ER Quality Control (ERQC) machinery > calnexin/calreticulin chaperone system > alpha-1,2 mannosidase (MNS) (1); Protein homeostasis > protein quality control > ER Quality Control (ERQC) machinery > calnexin/calreticulin chaperone system > alpha-1,2 exomannosidase (MNL) (2)

Protein homeostasis > protein quality control > ER Quality Control (ERQC) machinery > calnexin/calreticulin chaperone system > CNX-CRT cycle (5):
Sp6g35540, Sp2g24990, Sp2g06520, Sp1g07820, Sp1g07090

Protein homeostasis > protein quality control > ER Quality Control (ERQC) machinery > calnexin/calreticulin chaperone system > UDP-glucose glycoprotein glucosyltransferase (UGGT) (1):
- Sp5g26380

Protein homeostasis > protein quality control > ER Quality Control (ERQC) machinery > calnexin/calreticulin chaperone system > alpha-1,2 mannosidase (MNS) (1):
Sp1g25880

Protein homeostasis > protein quality control > ER Quality Control (ERQC) machinery > calnexin/calreticulin chaperone system > alpha-1,2 exomannosidase (MNL) (2):
Sp2g08500 Sp1g23770
